A KEGG organism pathway
Organism: Burkholderia pyrrocinia (Prokaryotes > Bacteria > Betaproteobacteria > Burkholderia)
Projected from a reference pathway through KEGG orthologs, so not all of it need apply to this organism.

Reaction sequence 1 (genes listed for only part of it)
1. Sulfur-carrier protein => Adenylyl-[sulfur-carrier protein]. Reaction R07459. No gene is listed for this step.
2. Adenylyl-[sulfur-carrier protein] => Thiocarboxy-[sulfur-carrier protein]. Reaction R07461. No gene is listed for this step.
3. New starting compound: Glycine => Iminoglycine. Glycine + Oxygen <=> Iminoglycine + Hydrogen peroxide (R07463, EC 1.4.3.19). Catalysed by glycine oxidase: ABD05_07710.
4. 1-Deoxy-D-xylulose 5-phosphate + Iminoglycine + Thiocarboxy-[sulfur-carrier protein] => 2-[(2R,5Z)-2-Carboxy-4-methylthiazol-5(2H)-ylidene]ethyl phosphate. 1-Deoxy-D-xylulose 5-phosphate + Iminoglycine + Thiocarboxy-[sulfur-carrier protein] <=> 2-[(2R,5Z)-2-Carboxy-4-methylthiazol-5(2H)-ylidene]ethyl phosphate + Sulfur-carrier protein + 2 H2O (R10247, EC 2.8.1.10). Catalysed by thiazole synthase: ABD05_07720.
5. 2-[(2R,5Z)-2-Carboxy-4-methylthiazol-5(2H)-ylidene]ethyl phosphate => 2-(2-Carboxy-4-methylthiazol-5-yl)ethyl phosphate. Reaction R09977. No gene is listed for this step.
6. New starting compound: Aminoimidazole ribotide => 4-Amino-2-methyl-5-(phosphooxymethyl)pyrimidine. Aminoimidazole ribotide + S-Adenosyl-L-methionine <=> 4-Amino-2-methyl-5-(phosphooxymethyl)pyrimidine + 5'-Deoxyadenosine + L-Methionine + Formate + CO (R03472, EC 4.1.99.17). Catalysed by phosphomethylpyrimidine synthase: ABD05_11845.
7. 4-Amino-2-methyl-5-(phosphooxymethyl)pyrimidine => 4-Amino-5-hydroxymethyl-2-methylpyrimidine diphosphate. ATP + 4-Amino-2-methyl-5-(phosphooxymethyl)pyrimidine <=> ADP + 4-Amino-5-hydroxymethyl-2-methylpyrimidine diphosphate (R04509, EC 2.7.4.7). Catalysed by hydroxymethylpyrimidine/phosphomethylpyrimidine kinase: ABD05_00105, ABD05_09935.
8. 4-Amino-5-hydroxymethyl-2-methylpyrimidine diphosphate + 2-(2-Carboxy-4-methylthiazol-5-yl)ethyl phosphate => Thiamin monophosphate. 4-Amino-5-hydroxymethyl-2-methylpyrimidine diphosphate + 2-(2-Carboxy-4-methylthiazol-5-yl)ethyl phosphate <=> Thiamin monophosphate + Diphosphate + CO2 (R10712, EC 2.5.1.3). Catalysed by thiamine-phosphate pyrophosphorylase: ABD05_07725.
9. Thiamin monophosphate => Thiamin diphosphate. ATP + Thiamin monophosphate <=> ADP + Thiamin diphosphate (R00617, EC 2.7.4.16). Catalysed by thiamine-monophosphate kinase: ABD05_08730.

Reaction sequence 2 (genes listed for only part of it)
1. 5-(2-Hydroxyethyl)-4-methylthiazole => 4-Methyl-5-(2-phosphooxyethyl)thiazole. Reaction R04448. No gene is listed for this step.
2. New starting compound: 4-Amino-5-hydroxymethyl-2-methylpyrimidine => 4-Amino-2-methyl-5-(phosphooxymethyl)pyrimidine. ATP + 4-Amino-5-hydroxymethyl-2-methylpyrimidine <=> ADP + 4-Amino-2-methyl-5-(phosphooxymethyl)pyrimidine (R03471, EC 2.7.1.49). Catalysed by hydroxymethylpyrimidine/phosphomethylpyrimidine kinase: ABD05_00105, ABD05_09935.
3. 4-Amino-2-methyl-5-(phosphooxymethyl)pyrimidine => 4-Amino-5-hydroxymethyl-2-methylpyrimidine diphosphate. Reaction R04509 (ABD05_00105, ABD05_09935), as in step 7 of reaction sequence 1.
4. 4-Amino-5-hydroxymethyl-2-methylpyrimidine diphosphate + 4-Methyl-5-(2-phosphooxyethyl)thiazole => Thiamin monophosphate. 4-Amino-5-hydroxymethyl-2-methylpyrimidine diphosphate + 4-Methyl-5-(2-phosphooxyethyl)thiazole <=> Diphosphate + Thiamin monophosphate (R03223, EC 2.5.1.3). Catalysed by thiamine-phosphate pyrophosphorylase: ABD05_07725.

Further reactions
- Thiamin monophosphate => Thiamine. Thiamin monophosphate + H2O <=> Thiamine + Orthophosphate (R02135, EC 3.1.3.1, 3.1.3.100). Catalysed by alkaline phosphatase: ABD05_19885, ABD05_19890; ribosome biogenesis GTPase / thiamine phosphate phosphatase: ABD05_10995.
- Thiamin diphosphate => Thiamin monophosphate. Thiamin diphosphate + H2O <=> Thiamin monophosphate + Orthophosphate (R00615, EC 3.6.1.-). Catalysed by ribosome biogenesis GTPase / thiamine phosphate phosphatase: ABD05_10995.
- Thiamin diphosphate => Thiamin triphosphate. Thiamin diphosphate + ADP <=> Thiamin triphosphate + AMP (R11319, EC 2.7.4.3). Catalysed by adenylate kinase: ABD05_02785.
- D-Glyceraldehyde 3-phosphate + Pyruvate => 1-Deoxy-D-xylulose 5-phosphate. Pyruvate + D-Glyceraldehyde 3-phosphate <=> 1-Deoxy-D-xylulose 5-phosphate + CO2 (R05636, EC 2.2.1.7). Catalysed by 1-deoxy-D-xylulose-5-phosphate synthase: ABD05_17250.
- [Enzyme]-cysteine + L-Cysteine => [Enzyme]-S-sulfanylcysteine. [Enzyme]-cysteine + L-Cysteine <=> [Enzyme]-S-sulfanylcysteine + L-Alanine (R07460, EC 2.8.1.7). Catalysed by cysteine desulfurase: ABD05_00545, ABD05_19380.

Name of this pathway: Thiamine metabolism - Burkholderia pyrrocinia
KEGG pathway bpyr00730
Class: Metabolism > Metabolism of cofactors and vitamins
